Organism: Desulfosporosinus youngiae DSM 17734. Proteins placed by automatic annotation (unreviewed entries).

Sub-pathway: (S)-tetrahydrodipicolinate from L-aspartate
Step 1 of 4: aspartate kinase (EC 2.7.2.4). Genes: DesyoDRAFT_4351 (H5XY96)
  L-aspartate + ATP = 4-phospho-L-aspartate + ADP [RHEA:23776]
Step 2 of 4: aspartate-semialdehyde dehydrogenase (EC 1.2.1.11). Genes: asd (DesyoDRAFT_4352, H5XY97)
  L-aspartate 4-semialdehyde + phosphate + NADP(+) = 4-phospho-L-aspartate + NADPH + H(+) [RHEA:24284]
Step 3 of 4: 4-hydroxy-tetrahydrodipicolinate synthase (EC 4.3.3.7). Genes: dapA (DesyoDRAFT_4350, H5XY95), dapA (DesyoDRAFT_5141, H5Y096)
  L-aspartate 4-semialdehyde + pyruvate = (2S,4S)-4-hydroxy-2,3,4,5-tetrahydrodipicolinate + H2O + H(+) [RHEA:34171]
Step 4 of 4: 4-hydroxy-tetrahydrodipicolinate reductase (EC 1.17.1.8). Genes: dapB (DesyoDRAFT_4355, H5XYA0)
  (S)-2,3,4,5-tetrahydrodipicolinate + NADP(+) + H2O = (2S,4S)-4-hydroxy-2,3,4,5-tetrahydrodipicolinate + NADPH + H(+) [RHEA:35331]
  (S)-2,3,4,5-tetrahydrodipicolinate + NAD(+) + H2O = (2S,4S)-4-hydroxy-2,3,4,5-tetrahydrodipicolinate + NADH + H(+) [RHEA:35323]

Sub-pathway: DL-2,6-diaminopimelate from (S)-tetrahydrodipicolinate
Step 1 of 1: diaminopimelate dehydrogenase (EC 1.4.1.16). Genes: DesyoDRAFT_3944 (H5Y5X8)
  meso-2,6-diaminopimelate + NADP(+) + H2O = (S)-2-amino-6-oxoheptanedioate + NH4(+) + NADPH + H(+) [RHEA:13561]

Sub-pathway: LL-2,6-diaminopimelate from (S)-tetrahydrodipicolinate (aminotransferase route)
Step 1 of 1: LL-diaminopimelate aminotransferase (EC 2.6.1.83). Genes: dapL (DesyoDRAFT_0581, H5Y1L0)
  (2S,6S)-2,6-diaminopimelate + 2-oxoglutarate = (S)-2,3,4,5-tetrahydrodipicolinate + L-glutamate + H2O + H(+) [RHEA:23988]

Sub-pathway: DL-2,6-diaminopimelate from LL-2,6-diaminopimelate
Step 1 of 1: diaminopimelate epimerase (EC 5.1.1.7). Genes: dapF (DesyoDRAFT_1804, H5XTX1), dapF (DesyoDRAFT_4541, H5XXZ2)
  (2S,6S)-2,6-diaminopimelate = meso-2,6-diaminopimelate [RHEA:15393]

Sub-pathway: L-lysine from DL-2,6-diaminopimelate
Step 1 of 1: diaminopimelate decarboxylase (EC 4.1.1.20). Genes: lysA (DesyoDRAFT_0970, H5XT35), lysA (DesyoDRAFT_4233, H5XXI4)
  meso-2,6-diaminopimelate + H(+) = L-lysine + CO2 [RHEA:15101]

Pathway: L-lysine biosynthesis via DAP pathway (amino-acid biosynthesis) in Desulfosporosinus youngiae DSM 17734.
